Phosphatidylinositol phosphate biosynthesis in Amycolatopsis eburnea

Class: Phospholipid metabolism. Proteins placed by automatic annotation (unreviewed entries).

Member. Genes: EIY87_40140 (A0A3R9KEI6)
  1,2-di-(9Z-octadecenoyl)-sn-glycero-3-cytidine-5'-diphosphate + 1D-myo-inositol 3-phosphate = 1,2-di-(9Z-octadecenoyl)-sn-glycero-3-phospho-(1D-myo-inositol-3-phosphate) + CMP + H(+) [RHEA:61216]
  a CDP-1,2-diacyl-sn-glycerol + 1D-myo-inositol 3-phosphate = a 1,2-diacyl-sn-glycero-3-phospho-(1D-myo-inositol-3-phosphate) + CMP + H(+) [RHEA:60504]
